RNA processing > organelle machinery > RNA modification > C-to-U RNA editing > PPR-type RNA editing factor activities > RNA editing factor (MEF18)
Avicennia marina, MapMan bin assignment (PLAZA 5.0)

Identifier: 16.11.3.3.4.13
Parent bin: RNA processing > organelle machinery > RNA modification > C-to-U RNA editing > PPR-type RNA editing factor activities

Genes assigned to this bin (1):
- MSTRG.17652
